Fatty acid degradation - Schlesneria sphaerica
KEGG pathway sspe00071
Organism: Schlesneria sphaerica (Prokaryotes > Bacteria > Planctomycetota > Schlesneria)
Derived from the reference map by orthology, which does not show that the pathway is active here.
Only part of this genome's gene assignments is listed here.
Class: Metabolism > Lipid metabolism

Reactions
  Primary alcohol <=> Aldehyde. Primary alcohol + NAD+ <=> Aldehyde + NADH + H+ (R00623, EC 1.1.1.1). Catalysed by alcohol dehydrogenase, propanol-preferring: adhP (ACGY09_19325).
  Aldehyde <=> Fatty acid. Aldehyde + NAD+ + H2O <=> Fatty acid + NADH + H+ (R00631, EC 1.2.1.3). Catalysed by aldehyde dehydrogenase (NAD+): ACGY09_07395, ACGY09_16590, ACGY09_20780.
